Organism: Medicago truncatula
Source: MtruncatulaCyc table of 20230103 (computationally predicted pathway/genome database)

Reactions in order:
1. 1,4-dihydroxy-2-naphthoate + an oxidized electron carrier => 2-carboxy-1,4-naphthoquinone + a reduced two electron carrier
   no enzyme is linked to this step in the database
2. 2-carboxy-1,4-naphthoquinone + phytyl diphosphate + H+ => demethylphylloquinone + diphosphate + CO2 (EC 2.5.1.130)
   enzyme: 1,4-dihydroxy-2-naphthoate phytyltransferase, encoded by MtrunA17_Chr4g0050181
3. demethylphylloquinone + NADPH + H+ => demethylphylloquinol + NADP+ (EC 1.6.5.12)
   enzyme: demethylphylloquinone dehydrogenase, encoded by MtrunA17_Chr4g0025621, MtrunA17_Chr4g0025661, MtrunA17_Chr8g0384841
4. S-adenosyl-L-methionine + demethylphylloquinol => phylloquinol + S-adenosyl-L-homocysteine + H+ (EC 2.1.1.329)
   enzyme: demethylphylloquinol methyltransferase, encoded by MtrunA17_Chr2g0318241, MtrunA17_Chr5g0413181, MtrunA17_Chr5g0413191

Genes (7): MtrunA17_Chr4g0050181, MtrunA17_Chr4g0025621, MtrunA17_Chr4g0025661, MtrunA17_Chr8g0384841, MtrunA17_Chr2g0318241, MtrunA17_Chr5g0413181, MtrunA17_Chr5g0413191

This is the pathway phylloquinol biosynthesis

Identifier: PWY-5027
Synonyms: vitamin K1 biosynthesis; phylloquinone biosynthesis
Pathway class: Phylloquinol Biosynthesis; Vitamin Biosynthesis
Part of: superpathway of phylloquinol biosynthesis
Linked pathways: 1,4-dihydroxy-2-naphthoate -> 1,4-dihydroxy-2-naphthoate biosynthesis II (plants); chorismate -> chorismate biosynthesis I
Evidence in the reference record: computational

Summary (from the reference record of this pathway):
General background: Phylloquinone (vitamin K1, 2-methyl-3-phytyl-1,4-naphthoquinone) acts as the electron transfer cofactor A1 of photosystem I (PS I) in higher plants and cyanobacteria. In microbial organisms a very similar compound menaquinone (menaquinol-8 biosynthesis) plays an essential role in several anaerobic electron transport systems [PMID 8626063]. The chemical structure of menaquinone (vitamin K2) exhibits a partly unsaturated predominantly C-40 side chain whereas phylloquinone consists of a mostly saturated, C-20 phytyl side chain [PMID 15686525]. The biosynthesis of phylloquinone was studied in detail in the cyanobacteria Synechocystis sp. PCC 6803 and the genes encoding enzymes of this pathway were identified by comparison with genes encoding enzymes of the menaquinone biosynthetic pathway in Escherichia coli [PMID 8626063]. With the isolation and functional confirmation of the homolog genes in Synechocystis encoding for phytyl transferase, 1,4-dihydroxy-2-naphthoate synthase [PMID 10722690], 2-phytyl-1,4-naphthoquinone methyltransferase [PMID 11772039], SHCHC synthase and o-succinylbenzoic acid-CoA synthase most of the enzymatic steps of the phylloquinone bisoynthesis have been determined and proven to be highly identical with those in the menaquinone biosynthesis. The biosynthesis of certain components of the multienzyme complex PS I of cyanobacteria and plants such as phylloquinone have been found to follow analogous routes including corresponding enzymatic activities which reflects the function and phylogenetic origin of PS I in photosynthetic species. About the pathway: The enzymatic steps involved in the biosynthesis of phylloquinone in cyanobacteria and plants are almost identical to the biosynthetic route leading to the microbial complement menaquinone. However, it has been demonstrated in cell suspensions of Galium mollugo that the formation of the key intermediate 1,4-dihydroxy-2-naphtoate (DHNA) preferably occurs via 4-(2'-carboxyphenyl)-4-oxobutyryl CoA. The o-succinylbenzoate CoA ligase catalyzes the attachment of the CoA to the C1 of the side chain of o-succinylbenzoate (OSB), creating the "aliphatic" variant of o-succinylbenzoate-CoA instead of forming the "aromatic" isomer where the CoA ester is attached to the aromatic carboxyl group. The following reaction, the prenylation of DHNA is the discernible step between phylloquinone and menaquinone biosynthesis. The DHNA phytyltransferase catalyzes the attachment of a C-20 phytyl side chain leading to demethylphylloquinone [PMID 15686525], whereas the microbial DHNA octaprenyltransferase attaches a C-40 side chain forming demethylmenaquinone-8. It has been found that phylloquinone is not absolutely required for efficient electron transfer in PS I [PMID 10722690]. In Synechocystis sp. PCC 6803 benzoquinones such as plastoquinone-9, usually acting as secondary electron acceptor in PS II [PMID 11470786] [PMID 15681848] can efficiently replace phylloquinone in the A1-site of PS I as a one-electron cofactor. However, as shown in an Arabidopsis mutant the deficiency of phylloquinone causes distortions in the thylakoid structure of chloroplasts, may abolish PS I and affects the functionality of PS II [PMID 15686525].
